Organism: Turicimonas muris. Proteins placed by automatic annotation (unreviewed entries).

Sub-pathway: D-ribose 5-phosphate from D-ribulose 5-phosphate (non-oxidative stage)
Step 1 of 1: ribose-5-phosphate isomerase (EC 5.3.1.6). Genes: rpiA (ADH67_05490, A0A227KNN1)
  aldehydo-D-ribose 5-phosphate = D-ribulose 5-phosphate [RHEA:14657]

Sub-pathway: D-glyceraldehyde 3-phosphate and beta-D-fructose 6-phosphate from D-ribose 5-phosphate and D-xylulose 5-phosphate (non-oxidative stage)
Step 2 of 3: transaldolase (EC 2.2.1.2). Genes: ADH67_06830 (A0A227KPF1)
  D-sedoheptulose 7-phosphate + D-glyceraldehyde 3-phosphate = D-erythrose 4-phosphate + beta-D-fructose 6-phosphate [RHEA:17053]

Pathway: pentose phosphate pathway (carbohydrate degradation) in Turicimonas muris.
